Organism: Poseidonibacter parvus. Proteins placed by automatic annotation (unreviewed entries).

Member: pyrroloquinoline-quinone synthase (EC 1.3.3.11). Genes: pqqC (LPB137_02715, A0A1P8KJX0)
  6-(2-amino-2-carboxyethyl)-7,8-dioxo-1,2,3,4,7,8-hexahydroquinoline-2,4-dicarboxylate + 3 O2 = pyrroloquinoline quinone + 2 H2O2 + 2 H2O + H(+) [RHEA:10692]
Member: PqqA peptide cyclase (EC 1.21.98.4). Genes: pqqE (LPB137_02725, A0A1P8KK00)
  [PQQ precursor protein] + S-adenosyl-L-methionine = E-Y cross-linked-[PQQ precursor protein] + 5'-deoxyadenosine + L-methionine + H(+) [RHEA:56836]
Other members. Genes: pqqB (LPB137_02710, A0A1P8KJU1), LPB137_02720 (A0A1P8KJX5), LPB137_02705 (A0A1P8KQS8)

Pathway: pyrroloquinoline quinone biosynthesis (cofactor biosynthesis) in Poseidonibacter parvus.
